MapMan bin: Chromatin organisation > post-translational histone modification > histone lysine methylation > AOD group histone demethylase activities > lysine-specific demethylase (LDL3)
Species: Eragrostis curvula
Database: MapMan bin assignment (PLAZA 5.0)
Identifier: 12.3.3.7.2
Parent bin: Chromatin organisation > post-translational histone modification > histone lysine methylation > AOD group histone demethylase activities

Genes assigned to this bin (1):
- EJB05_06644
